Lipid metabolism > lipid trafficking > endoplasmic reticulum-plastid lipid transfer > lipid trafficking cofactor (TGD5)
Anthoceros agrestis, MapMan bin assignment (PLAZA 5.0)

Identifier: 5.8.2.4
Parent bin: Lipid metabolism > lipid trafficking > endoplasmic reticulum-plastid lipid transfer

Genes assigned to this bin (1):
- AagrBONN_evm.TU.Sc2ySwM_344.4852
